Fatty acid synthesis in Arthrobacter cupressi CGMCC 1 10783
Subsystem of EMBL GEMs Arthrobacter cupressi CGMCC 1 10783, a genome-scale metabolic model of Arthrobacter cupressi CGMCC 1 10783. It holds 3 reactions and 2 genes.
The model file names no subsystems; reactions are grouped by the subsystem or pathway that their identifiers have in BiGG, VMH, KEGG or MetaCyc, so a group may be only a fragment of its pathway.

reaction | equation | compartment | EC | gene rule | PMID
B-ketoacyl synthetase (octadecanoate) | Acetyl-CoA + 23 H+ + 8 Malonyl-CoA + 16 NADPH -> 8 CO2 + 9 CoA + 7 H2O + 16 NADP+ + Octadecanoate (n-C18:0) | cytosol | 2.3.1.41 | WP_074589850.1 and WP_074590150.1 | -
B-ketoacyl synthetase (n-C18:1) | Acetyl-CoA + 22 H+ + 8 Malonyl-CoA + 15 NADPH -> 8 CO2 + 9 CoA + 7 H2O + 15 NADP+ + Octadecenoate (n-C18:1) | cytosol | - | WP_074589850.1 and WP_074590150.1 | -
B-ketoacyl synthetase (n-C16:1) | Acetyl-CoA + 19 H+ + 7 Malonyl-CoA + 13 NADPH -> 7 CO2 + 8 CoA + 6 H2O + Hexadecenoate (n-C16:1) + 13 NADP+ | cytosol | - | WP_074589850.1 and WP_074590150.1 | -

Genes: WP_074589850.1, WP_074590150.1